Organism: Carpinus fangiana
Source: MapMan bin assignment (PLAZA 5.0)

Genes assigned to this bin (1):
- Cfa008908

MapMan bin: Protein homeostasis > proteolysis > serine-type peptidase activities > chloroplast Clp-type protease complex > adaptor component ClpF
Identifier: 19.4.2.9.7
Parent bin: Protein homeostasis > proteolysis > serine-type peptidase activities > chloroplast Clp-type protease complex
